Organism: Amycolatopsis arida. Proteins placed by automatic annotation (unreviewed entries).

Sub-pathway: UDP-N-acetyl-alpha-D-glucosamine from N-acetyl-alpha-D-glucosamine 1-phosphate
Step 1 of 1: UDP-N-acetylglucosamine diphosphorylase (EC 2.7.7.23); glucosamine-1-phosphate N-acetyltransferase (EC 2.3.1.157). Genes: glmU (SAMN05421810_102481, A0A1I5Q1V6)
  N-acetyl-alpha-D-glucosamine 1-phosphate + UTP + H(+) = UDP-N-acetyl-alpha-D-glucosamine + diphosphate [RHEA:13509]
  alpha-D-glucosamine 1-phosphate + acetyl-CoA = N-acetyl-alpha-D-glucosamine 1-phosphate + CoA + H(+) [RHEA:13725]

Pathway: UDP-N-acetyl-alpha-D-glucosamine biosynthesis (nucleotide-sugar biosynthesis) in Amycolatopsis arida.
